Carbapenem biosynthesis - Sulfuricurvum kujiense
KEGG pathway sku00332
Organism: Sulfuricurvum kujiense (Prokaryotes > Bacteria > Campylobacterota > Sulfuricurvum)
Derived from the reference map by orthology, which does not show that the pathway is active here.
Only part of this genome's gene assignments is listed here.
Class: Metabolism > Biosynthesis of other secondary metabolites

Reactions:
* L-Glutamate => L-Glutamyl 5-phosphate. ATP + L-Glutamate <=> ADP + L-Glutamyl 5-phosphate (R00239, EC 2.7.2.11). Catalysed by glutamate 5-kinase: Sulku_0749.
* L-Glutamyl 5-phosphate => L-Glutamate 5-semialdehyde. L-Glutamate 5-semialdehyde + Orthophosphate + NADP+ <=> L-Glutamyl 5-phosphate + NADPH + H+ (R03313, EC 1.2.1.41). Catalysed by glutamate-5-semialdehyde dehydrogenase: Sulku_0384.
